# Lysine biosynthesis - Sphingobacterium faecium
KEGG pathway sfae00300
Organism: Sphingobacterium faecium (Prokaryotes > Bacteria > Bacteroidota > Sphingobacterium)
The steps and any description are KEGG's general ones. This genome's genes are matched to them by orthology.
Class: Metabolism > Amino acid metabolism

Lysine biosynthesis, DAP aminotransferase pathway, aspartate => lysine (module M00527, complete in this genome):
(1) L-Aspartate => 4-Phospho-L-aspartate. ATP + L-Aspartate <=> ADP + 4-Phospho-L-aspartate (R00480, EC 2.7.2.4). Catalysed by aspartate kinase: MUK51_08285, MUK51_09950; bifunctional aspartokinase / homoserine dehydrogenase 1: thrA (MUK51_01370).
(2) 4-Phospho-L-aspartate => L-Aspartate 4-semialdehyde. L-Aspartate 4-semialdehyde + Orthophosphate + NADP+ <=> 4-Phospho-L-aspartate + NADPH + H+ (R02291, EC 1.2.1.11). Catalysed by aspartate-semialdehyde dehydrogenase: MUK51_19045.
(3) L-Aspartate 4-semialdehyde => (2S,4S)-4-Hydroxy-2,3,4,5-tetrahydrodipicolinate. L-Aspartate 4-semialdehyde + Pyruvate <=> (2S,4S)-4-Hydroxy-2,3,4,5-tetrahydrodipicolinate + H2O (R10147, EC 4.3.3.7). Catalysed by 4-hydroxy-tetrahydrodipicolinate synthase: dapA (MUK51_11515).
(4) (2S,4S)-4-Hydroxy-2,3,4,5-tetrahydrodipicolinate => 2,3,4,5-Tetrahydrodipicolinate. 2,3,4,5-Tetrahydrodipicolinate + NAD+ + H2O <=> (2S,4S)-4-Hydroxy-2,3,4,5-tetrahydrodipicolinate + NADH + H+ (R04198, EC 1.17.1.8). Catalysed by 4-hydroxy-tetrahydrodipicolinate reductase: dapB (MUK51_20635). Alternatively: 2,3,4,5-Tetrahydrodipicolinate + NADP+ + H2O <=> (2S,4S)-4-Hydroxy-2,3,4,5-tetrahydrodipicolinate + NADPH + H+ (R04199, EC 1.17.1.8). Catalysed by 4-hydroxy-tetrahydrodipicolinate reductase: dapB.
(5) 2,3,4,5-Tetrahydrodipicolinate <=> LL-2,6-Diaminoheptanedioate. LL-2,6-Diaminoheptanedioate + 2-Oxoglutarate <=> 2,3,4,5-Tetrahydrodipicolinate + L-Glutamate + H2O (R07613, EC 2.6.1.83). Catalysed by LL-diaminopimelate aminotransferase: MUK51_08200.
(6) LL-2,6-Diaminoheptanedioate <=> meso-2,6-Diaminoheptanedioate (R02735, EC 5.1.1.7). Catalysed by diaminopimelate epimerase: dapF (MUK51_20695).
(7) meso-2,6-Diaminoheptanedioate => L-Lysine. meso-2,6-Diaminoheptanedioate <=> L-Lysine + CO2 (R00451, EC 4.1.1.20). Catalysed by diaminopimelate decarboxylase: lysA (MUK51_09945).

Lysine biosynthesis, succinyl-DAP pathway, aspartate => lysine (module M00016, partly present):
(1) L-Aspartate => 4-Phospho-L-aspartate. Reaction R00480 (MUK51_08285, MUK51_09950, thrA), as in step 1 of module M00527.
(2) 4-Phospho-L-aspartate => L-Aspartate 4-semialdehyde. Reaction R02291 (MUK51_19045), as in step 2 of module M00527.
(3) L-Aspartate 4-semialdehyde => (2S,4S)-4-Hydroxy-2,3,4,5-tetrahydrodipicolinate. Reaction R10147 (dapA), as in step 3 of module M00527.
(4) (2S,4S)-4-Hydroxy-2,3,4,5-tetrahydrodipicolinate => 2,3,4,5-Tetrahydrodipicolinate. Reaction R04198 (dapB), as in step 4 of module M00527. Alternatively: Reaction R04199 (dapB), as in step 4 of module M00527.
(5) 2,3,4,5-Tetrahydrodipicolinate => N-Succinyl-2-L-amino-6-oxoheptanedioate. Succinyl-CoA + 2,3,4,5-Tetrahydrodipicolinate + H2O <=> CoA + N-Succinyl-2-L-amino-6-oxoheptanedioate (R04365, EC 2.3.1.117). Catalysed by 2,3,4,5-tetrahydropyridine-2,6-dicarboxylate N-succinyltransferase: MUK51_17325.
(6) N-Succinyl-2-L-amino-6-oxoheptanedioate <=> N-Succinyl-LL-2,6-diaminoheptanedioate. N-Succinyl-LL-2,6-diaminoheptanedioate + 2-Oxoglutarate <=> N-Succinyl-2-L-amino-6-oxoheptanedioate + L-Glutamate (R04475, EC 2.6.1.17). Catalysed by acetylornithine/N-succinyldiaminopimelate aminotransferase: MUK51_16460.
(7) N-Succinyl-LL-2,6-diaminoheptanedioate => LL-2,6-Diaminoheptanedioate. Reaction R02734. No gene is listed for this step.
(8) LL-2,6-Diaminoheptanedioate <=> meso-2,6-Diaminoheptanedioate. Reaction R02735 (dapF), as in step 6 of module M00527.
(9) meso-2,6-Diaminoheptanedioate => L-Lysine. Reaction R00451 (lysA), as in step 7 of module M00527.

Further reactions:
- meso-2,6-Diaminoheptanedioate => UDP-N-acetylmuramoyl-L-alanyl-gamma-D-glutamyl-meso-2,6-diaminopimelate. ATP + UDP-N-acetylmuramoyl-L-alanyl-D-glutamate + meso-2,6-Diaminoheptanedioate <=> ADP + Orthophosphate + UDP-N-acetylmuramoyl-L-alanyl-gamma-D-glutamyl-meso-2,6-diaminopimelate (R02788, EC 6.3.2.13). Catalysed by UDP-N-acetylmuramoyl-L-alanyl-D-glutamate--2,6-diaminopimelate ligase: MUK51_14280.
- UDP-N-acetylmuramoyl-L-alanyl-gamma-D-glutamyl-meso-2,6-diaminopimelate => UDP-N-acetylmuramoyl-L-alanyl-D-glutamyl-6-carboxy-L-lysyl-D-alanyl-D-alanine. ATP + UDP-N-acetylmuramoyl-L-alanyl-gamma-D-glutamyl-meso-2,6-diaminopimelate + D-Alanyl-D-alanine <=> ADP + Orthophosphate + UDP-N-acetylmuramoyl-L-alanyl-D-glutamyl-6-carboxy-L-lysyl-D-alanyl-D-alanine (R04617, EC 6.3.2.10). Catalysed by Alr-MurF fusion protein: MUK51_12540; UDP-N-acetylmuramoyl-tripeptide--D-alanyl-D-alanine ligase: MUK51_17345.
- L-Homoserine <=> L-Aspartate 4-semialdehyde. L-Homoserine + NAD+ <=> L-Aspartate 4-semialdehyde + NADH + H+ (R01773, EC 1.1.1.3). Catalysed by homoserine dehydrogenase: MUK51_08215; bifunctional aspartokinase / homoserine dehydrogenase 1: thrA.
- L-Homoserine <=> L-Aspartate 4-semialdehyde. L-Homoserine + NADP+ <=> L-Aspartate 4-semialdehyde + NADPH + H+ (R01775, EC 1.1.1.3). Catalysed by homoserine dehydrogenase: MUK51_08215; bifunctional aspartokinase / homoserine dehydrogenase 1: thrA.

Modules complete in this genome:
- Lysine biosynthesis, DAP aminotransferase pathway, aspartate => lysine (M00527)
